A KEGG organism pathway
Organism: Thalassiosira pseudonana (Eukaryotes > Protists > Stramenopiles > Diatoms)
Genes are placed on KEGG's reference pathway by orthology. The organism may not use every step.

Reactions
- L-Kynurenine => 3-Hydroxy-L-kynurenine. L-Kynurenine + Oxygen + NADPH + H+ <=> 3-Hydroxy-L-kynurenine + NADP+ + H2O (R01960, EC 1.14.13.9). Catalysed by kynurenine 3-monooxygenase: THAPSDRAFT_10093, THAPSDRAFT_8420.
- 3-Hydroxyanthranilate => Cinnavalininate. 2 3-Hydroxyanthranilate + 4 Oxygen <=> Cinnavalininate + 2 Superoxide + 2 Hydrogen peroxide + 2 H+ (R02670, EC 1.11.1.21). Catalysed by catalase-peroxidase: THAPSDRAFT_11615.
- Indole-3-acetaldehyde => Indole-3-acetate. Indole-3-acetaldehyde + NAD+ + H2O <=> Indole-3-acetate + NADH + H+ (R02678, EC 1.2.1.3). Catalysed by aldehyde dehydrogenase (NAD+): ALD3 (THAPSDRAFT_21238), ALD1 (THAPSDRAFT_268550), THAPS_35420.
- Indolepyruvate => L-Tryptophan. L-Methionine + Indolepyruvate <=> 4-Methylthio-2-oxobutanoic acid + L-Tryptophan (R12055, EC 2.6.1.-). Catalysed by aromatic aminotransferase: THAPSDRAFT_bd878.
- L-Kynurenine => 4-(2-Aminophenyl)-2,4-dioxobutanoate. L-Kynurenine + 2-Oxoglutarate <=> 4-(2-Aminophenyl)-2,4-dioxobutanoate + L-Glutamate (R01956, EC 2.6.1.7). Catalysed by kynurenine---oxoglutarate transaminase / cysteine-S-conjugate beta-lyase / glutamine---phenylpyruvate transaminase: THAPSDRAFT_460; kynurenine/2-aminoadipate aminotransferase: THAPSDRAFT_34647.
- 3-Hydroxy-L-kynurenine => 4-(2-Amino-3-hydroxyphenyl)-2,4-dioxobutanoate. 3-Hydroxy-L-kynurenine + 2-Oxoglutarate <=> 4-(2-Amino-3-hydroxyphenyl)-2,4-dioxobutanoate + L-Glutamate (R04171, EC 2.6.1.7). Catalysed by kynurenine---oxoglutarate transaminase / cysteine-S-conjugate beta-lyase / glutamine---phenylpyruvate transaminase: THAPSDRAFT_460; kynurenine/2-aminoadipate aminotransferase: THAPSDRAFT_34647.
- 2-Oxoadipate => Glutaryl-CoA. 2-Oxoadipate + CoA + NAD+ <=> Glutaryl-CoA + CO2 + NADH + H+ (R01933, EC 1.2.1.-). Catalysed by dihydrolipoyl dehydrogenase: DLDH2 (THAPSDRAFT_24399), LPD (THAPSDRAFT_36716); 2-oxoglutarate dehydrogenase E2 component (dihydrolipoamide succinyltransferase): THAPSDRAFT_36971.
- Glutaryl-CoA => Crotonoyl-CoA. Glutaryl-CoA + Electron-transferring flavoprotein <=> Crotonoyl-CoA + Reduced electron-transferring flavoprotein + CO2 (R02488, EC 1.3.8.6). Catalysed by glutaryl-CoA dehydrogenase: GCD1 (THAPSDRAFT_23830).
- Crotonoyl-CoA => (S)-3-Hydroxybutanoyl-CoA. (S)-3-Hydroxybutanoyl-CoA <=> Crotonoyl-CoA + H2O (R03026, EC 4.2.1.17). Catalysed by enoyl-CoA hydratase: THAPSDRAFT_34511; enoyl-CoA hydratase / long-chain 3-hydroxyacyl-CoA dehydrogenase: THAPSDRAFT_26365.
- (S)-3-Hydroxybutanoyl-CoA => Acetoacetyl-CoA. (S)-3-Hydroxybutanoyl-CoA + NAD+ <=> Acetoacetyl-CoA + NADH + H+ (R01975, EC 1.1.1.35). Catalysed by 3-hydroxyacyl-CoA dehydrogenase: THAPSDRAFT_11182.
- Acetoacetyl-CoA => Acetyl-CoA. 2 Acetyl-CoA <=> CoA + Acetoacetyl-CoA (R00238, EC 2.3.1.9). Catalysed by acetyl-CoA C-acetyltransferase: AAT1_1 (THAPSDRAFT_28651).
- 5-Hydroxyindoleacetaldehyde => 5-Hydroxyindoleacetate. 5-Hydroxyindoleacetaldehyde + NAD+ + H2O <=> 5-Hydroxyindoleacetate + H+ + NADH (R04903, EC 1.2.1.3). Catalysed by aldehyde dehydrogenase (NAD+): ALD3, ALD1, THAPS_35420.

The pathway described above: Tryptophan metabolism - Thalassiosira pseudonana
KEGG pathway tps00380
Class: Metabolism > Amino acid metabolism
